MapMan bin: Lipid metabolism > glycerolipid biosynthesis > phosphatidate > plastidial phosphatidate biosynthesis > dihydroxyacetone phosphate reductase (SFD1)
Species: Arabidopsis thaliana
Database: MapMan bin assignment (PLAZA 5.0)
Identifier: 5.2.1.1.1
Parent bin: Lipid metabolism > glycerolipid biosynthesis > phosphatidate > plastidial phosphatidate biosynthesis

Genes assigned to this bin (1):
- GLY1 (NAD-dependent glycerol-3-phosphate dehydrogenase family protein)
